O-Antigen nucleotide sugar biosynthesis - Streptomyces fodineus
KEGG pathway spun00541
Organism: Streptomyces fodineus (Prokaryotes > Bacteria > Actinomycetota > Streptomyces)
Genes are placed on KEGG's reference pathway by orthology. The organism may not use every step.
Class: Metabolism > Glycan biosynthesis and metabolism

dTDP-L-Rha biosynthesis, Glc-1P => dTDP-L-Rha (module M00793, complete in this genome):
1) D-Glucose 1-phosphate => dTDP-glucose. dTTP + D-Glucose 1-phosphate <=> Diphosphate + dTDP-glucose (R02328, EC 2.7.7.24). Catalysed by glucose-1-phosphate thymidylyltransferase: BFF78_11220, BFF78_41070.
2) dTDP-glucose => dTDP-4-oxo-6-deoxy-D-glucose. dTDP-glucose <=> dTDP-4-oxo-6-deoxy-D-glucose + H2O (R06513, EC 4.2.1.46). Catalysed by dTDP-glucose 4,6-dehydratase: BFF78_41065.
3) dTDP-4-oxo-6-deoxy-D-glucose <=> dTDP-4-dehydro-beta-L-rhamnose (R06514, EC 5.1.3.13). Catalysed by dTDP-4-dehydrorhamnose 3,5-epimerase: BFF78_03675.
4) dTDP-4-dehydro-beta-L-rhamnose => dTDP-L-rhamnose. dTDP-L-rhamnose + NADP+ <=> dTDP-4-dehydro-beta-L-rhamnose + NADPH + H+ (R02777, EC 1.1.1.133). Catalysed by dTDP-4-dehydrorhamnose reductase: BFF78_41060.

Further reactions:
  UDP-glucose => UDP-glucuronate. UDP-glucose + H2O + 2 NAD+ <=> UDP-glucuronate + 2 NADH + 2 H+ (R00286, EC 1.1.1.22). Catalysed by UDPglucose 6-dehydrogenase: BFF78_25120.
  N-Acetyl-D-mannosamine 6-phosphate <=> N-Acetylneuraminate 9-phosphate. N-Acetylneuraminate 9-phosphate + Orthophosphate <=> N-Acetyl-D-mannosamine 6-phosphate + Phosphoenolpyruvate + H2O (R04435, EC 2.5.1.56). Catalysed by N-acetylneuraminate synthase: BFF78_16590.
  UDP-N-acetyl-alpha-D-glucosamine => UDP-N-acetyl-2-amino-2-deoxy-D-glucuronate. UDP-N-acetyl-alpha-D-glucosamine + 2 NAD+ + H2O <=> UDP-N-acetyl-2-amino-2-deoxy-D-glucuronate + 2 NADH + 2 H+ (R00421, EC 1.1.1.136). Catalysed by UDP-N-acetyl-D-glucosamine dehydrogenase: BFF78_07995, BFF78_17145, BFF78_41040.
  UDP-2-acetamido-3-amino-2,3-dideoxy-alpha-D-glucuronate => UDP-2,3-diacetamido-2,3-dideoxy-alpha-D-glucuronate. Acetyl-CoA + UDP-2-acetamido-3-amino-2,3-dideoxy-alpha-D-glucuronate <=> CoA + UDP-2,3-diacetamido-2,3-dideoxy-alpha-D-glucuronate (R10100, EC 2.3.1.201). Catalysed by UDP-2-acetamido-3-amino-2,3-dideoxy-glucuronate N-acetyltransferase: BFF78_41055.
  N-Acetyl-D-mannosamine => N-Acetylneuraminate. N-Acetylneuraminate + Orthophosphate <=> N-Acetyl-D-mannosamine + Phosphoenolpyruvate + H2O (R01804, EC 2.5.1.56). Catalysed by N-acetylneuraminate synthase: BFF78_16590.
  D-Mannose 1-phosphate <=> GDP-mannose. GTP + D-Mannose 1-phosphate <=> Diphosphate + GDP-mannose (R00885, EC 2.7.7.13). Catalysed by mannose-1-phosphate guanylyltransferase: BFF78_25285; mannose-1-phosphate guanylyltransferase / phosphomannomutase: BFF78_34715.
  D-Glucose 1-phosphate <=> UDP-glucose. UTP + D-Glucose 1-phosphate <=> Diphosphate + UDP-glucose (R00289, EC 2.7.7.9). Catalysed by UTP--glucose-1-phosphate uridylyltransferase: BFF78_24430, BFF78_28035.
  N-Acetyl-alpha-D-glucosamine 1-phosphate => UDP-N-acetyl-alpha-D-glucosamine. UTP + N-Acetyl-alpha-D-glucosamine 1-phosphate <=> Diphosphate + UDP-N-acetyl-alpha-D-glucosamine (R00416, EC 2.7.7.23). Catalysed by bifunctional UDP-N-acetylglucosamine pyrophosphorylase / glucosamine-1-phosphate N-acetyltransferase: BFF78_24700.

Modules complete in this genome:
  dTDP-L-Rha biosynthesis, Glc-1P => dTDP-L-Rha (M00793)
